Organism: Pseudacidovorax intermedius. Proteins placed by automatic annotation (unreviewed entries).

Sub-pathway: succinyl-CoA from propanoyl-CoA
Step 1 of 3: propionyl-CoA carboxylase (EC 6.4.1.3). Genes: NS331_19005 (A0A147GPD5), DFR41_11169 (A0A370F8U6)
  propanoyl-CoA + hydrogencarbonate + ATP = (S)-methylmalonyl-CoA + ADP + phosphate + H(+) [RHEA:23720]

Pathway: propanoyl-CoA degradation (metabolic intermediate metabolism) in Pseudacidovorax intermedius.
